Organism: Populus trichocarpa
Source: MapMan bin assignment (PLAZA 5.0)

Component ASH2 (2):
- LOC7482332 (protein TRAUCO)
- LOC7485742 (protein TRAUCO)

Component RBL (2):
LOC7465024, LOC18107985

Component WDR5 (3):
LOC7465542, LOC127904993, LOC7476434

Auxiliary component S2Lb (1):
LOC18099200

MapMan bin: Chromatin organisation > post-translational histone modification > histone lysine methylation > COMPASS histone trimethylation complex
Identifier: 12.3.3.1
Parent bin: Chromatin organisation > post-translational histone modification > histone lysine methylation
Child terms with annotated genes: Chromatin organisation > post-translational histone modification > histone lysine methylation > COMPASS histone trimethylation complex > component ASH2 (2); Chromatin organisation > post-translational histone modification > histone lysine methylation > COMPASS histone trimethylation complex > component RBL (2); Chromatin organisation > post-translational histone modification > histone lysine methylation > COMPASS histone trimethylation complex > component WDR5 (3); Chromatin organisation > post-translational histone modification > histone lysine methylation > COMPASS histone trimethylation complex > auxiliary component S2Lb (1)
